L-arabinose degradation via L-ribulose in Lacipirellula limnantheis

Class: Carbohydrate degradation. Proteins placed by automatic annotation (unreviewed entries).

Sub-pathway: D-xylulose 5-phosphate from L-arabinose (bacterial route)
Step 1 of 3: L-arabinose isomerase (EC 5.3.1.4). Genes: araA (I41_10050, A0A517TTZ8)
  beta-L-arabinopyranose = L-ribulose [RHEA:14821]
Step 2 of 3: ribulokinase (EC 2.7.1.16). Genes: araB (I41_10070, A0A517TU00)
  L-ribulose + ATP = L-ribulose 5-phosphate + ADP + H(+) [RHEA:22072]
